Biosynthesis of vancomycin group antibiotics in Mycobacterium intracellulare MOTT-64
Subsystem of Path2Models BMID000000140280, a genome-scale metabolic model of Mycobacterium intracellulare MOTT-64. It holds 1 reaction and 2 genes.
The model assigns no subsystems; reactions are grouped by the KEGG pathway of their KEGG reaction, so a group may be only a fragment of its pathway. Arrows are two-way because the pipeline did not curate directions.

reaction | equation | compartment | EC | gene rule | PMID
dTDPglucose 4,6-hydro-lyase | H2O + dTDP-4-dehydro-6-deoxy-alpha-D-glucose ⇌ dTDP-alpha-D-glucose | intracellular | 4.2.1.46 | rfbB or OCQ_RS23170 | -